Regulon: MELO3C006973 targets (part 2 of 2)
Species: Cucumis melo
Database: PlantRegMap
Method: promoter scan with the factor's binding motif, no further support

Genes with the motif in their promoter, continued:
MELO3C013313, MELO3C013328, MELO3C013335, MELO3C013338, MELO3C013340, MELO3C013342, MELO3C013351, MELO3C013366, MELO3C013368, MELO3C013373, MELO3C013378, MELO3C013382, MELO3C013389, MELO3C013415, MELO3C013427, MELO3C013431, MELO3C013436, MELO3C013438, MELO3C013443, MELO3C013452, MELO3C013456, MELO3C013461, MELO3C013468, MELO3C013475, MELO3C013480,
MELO3C013483, MELO3C013484, MELO3C013487, MELO3C013491, MELO3C013494, MELO3C013496, MELO3C013503, MELO3C013511, MELO3C013513, MELO3C013520, MELO3C013523, MELO3C013549, MELO3C013571, MELO3C013575, MELO3C013582, MELO3C013583, MELO3C013597, MELO3C013598, MELO3C013599, MELO3C013607, MELO3C013615, MELO3C013618, MELO3C013621, MELO3C013631, MELO3C013635,
MELO3C013648, MELO3C013649, MELO3C013662, MELO3C013666, MELO3C013671, MELO3C013674, MELO3C013679, MELO3C013691, MELO3C013693, MELO3C013694, MELO3C013708, MELO3C013709, MELO3C013710, MELO3C013724, MELO3C013729, MELO3C013748, MELO3C013755, MELO3C013758, MELO3C013763, MELO3C013766, MELO3C013776, MELO3C013780, MELO3C013783, MELO3C013784, MELO3C013789,
MELO3C013792, MELO3C013802, MELO3C013803, MELO3C013806, MELO3C013808, MELO3C013810, MELO3C013812, MELO3C013817, MELO3C013820, MELO3C013821, MELO3C013827, MELO3C013833, MELO3C013835, MELO3C013864, MELO3C013876, MELO3C013882, MELO3C013883, MELO3C013884, MELO3C013886, MELO3C013891, MELO3C013897, MELO3C013907, MELO3C013921, MELO3C013939, MELO3C013941,
MELO3C013948, MELO3C013950, MELO3C013955, MELO3C013980, MELO3C013983, MELO3C013990, MELO3C014003, MELO3C014015, MELO3C014018, MELO3C014031, MELO3C014041, MELO3C014043, MELO3C014046, MELO3C014053, MELO3C014056, MELO3C014058, MELO3C014070, MELO3C014081, MELO3C014096, MELO3C014103, MELO3C014107, MELO3C014111, MELO3C014134, MELO3C014139, MELO3C014151,
MELO3C014152, MELO3C014159, MELO3C014165, MELO3C014168, MELO3C014170, MELO3C014171, MELO3C014174, MELO3C014182, MELO3C014187, MELO3C014188, MELO3C014204, MELO3C014209, MELO3C014214, MELO3C014236, MELO3C014254, MELO3C014262, MELO3C014265, MELO3C014267, MELO3C014269, MELO3C014273, MELO3C014280, MELO3C014284, MELO3C014286, MELO3C014287, MELO3C014296,
MELO3C014304, MELO3C014330, MELO3C014347, MELO3C014360, MELO3C014371, MELO3C014375, MELO3C014385, MELO3C014404, MELO3C014414, MELO3C014419, MELO3C014422, MELO3C014423, MELO3C014427, MELO3C014428, MELO3C014430, MELO3C014433, MELO3C014434, MELO3C014441, MELO3C014462, MELO3C014471, MELO3C014472, MELO3C014478, MELO3C014479, MELO3C014486, MELO3C014489,
MELO3C014490, MELO3C014491, MELO3C014506, MELO3C014507, MELO3C014508, MELO3C014509, MELO3C014539, MELO3C014552, MELO3C014556, MELO3C014557, MELO3C014564, MELO3C014574, MELO3C014578, MELO3C014584, MELO3C014586, MELO3C014596, MELO3C014598, MELO3C014601, MELO3C014612, MELO3C014614, MELO3C014621, MELO3C014622, MELO3C014654, MELO3C014656, MELO3C014657,
MELO3C014662, MELO3C014672, MELO3C014676, MELO3C014686, MELO3C014690, MELO3C014698, MELO3C014699, MELO3C014704, MELO3C014719, MELO3C014721, MELO3C014723, MELO3C014727, MELO3C014741, MELO3C014750, MELO3C014760, MELO3C014763, MELO3C014770, MELO3C014775, MELO3C014787, MELO3C014794, MELO3C014796, MELO3C014801, MELO3C014804, MELO3C014806, MELO3C014815,
MELO3C014819, MELO3C014830, MELO3C014831, MELO3C014834, MELO3C014867, MELO3C014872, MELO3C014876, MELO3C014880, MELO3C014891, MELO3C014893, MELO3C014894, MELO3C014906, MELO3C014913, MELO3C014926, MELO3C014935, MELO3C014956, MELO3C014957, MELO3C014973, MELO3C014975, MELO3C014981, MELO3C014986, MELO3C014994, MELO3C015008, MELO3C015010, MELO3C015017,
MELO3C015018, MELO3C015020, MELO3C015030, MELO3C015031, MELO3C015034, MELO3C015035, MELO3C015041, MELO3C015042, MELO3C015043, MELO3C015047, MELO3C015060, MELO3C015082, MELO3C015085, MELO3C015107, MELO3C015112, MELO3C015117, MELO3C015120, MELO3C015144, MELO3C015145, MELO3C015147, MELO3C015151, MELO3C015166, MELO3C015169, MELO3C015172, MELO3C015173,
MELO3C015178, MELO3C015183, MELO3C015192, MELO3C015206, MELO3C015211, MELO3C015212, MELO3C015217, MELO3C015226, MELO3C015229, MELO3C015230, MELO3C015236, MELO3C015262, MELO3C015290, MELO3C015292, MELO3C015293, MELO3C015306, MELO3C015307, MELO3C015329, MELO3C015337, MELO3C015352, MELO3C015358, MELO3C015361, MELO3C015385, MELO3C015401, MELO3C015407,
MELO3C015408, MELO3C015411, MELO3C015436, MELO3C015446, MELO3C015449, MELO3C015450, MELO3C015451, MELO3C015457, MELO3C015459, MELO3C015484, MELO3C015485, MELO3C015486, MELO3C015489, MELO3C015498, MELO3C015503, MELO3C015507, MELO3C015516, MELO3C015527, MELO3C015543, MELO3C015546, MELO3C015549, MELO3C015561, MELO3C015562, MELO3C015566, MELO3C015583,
MELO3C015596, MELO3C015601, MELO3C015613, MELO3C015618, MELO3C015630, MELO3C015632, MELO3C015637, MELO3C015661, MELO3C015662, MELO3C015672, MELO3C015673, MELO3C015675, MELO3C015684, MELO3C015690, MELO3C015695, MELO3C015705, MELO3C015707, MELO3C015712, MELO3C015713, MELO3C015718, MELO3C015726, MELO3C015729, MELO3C015733, MELO3C015736, MELO3C015738,
MELO3C015741, MELO3C015753, MELO3C015763, MELO3C015764, MELO3C015781, MELO3C015785, MELO3C015812, MELO3C015817, MELO3C015825, MELO3C015827, MELO3C015829, MELO3C015835, MELO3C015843, MELO3C015844, MELO3C015851, MELO3C015858, MELO3C015859, MELO3C015868, MELO3C015876, MELO3C015880, MELO3C015882, MELO3C015889, MELO3C015898, MELO3C015910, MELO3C015915,
MELO3C015921, MELO3C015926, MELO3C015927, MELO3C015934, MELO3C015941, MELO3C015943, MELO3C015945, MELO3C015947, MELO3C015958, MELO3C015962, MELO3C015964, MELO3C015983, MELO3C015989, MELO3C015991, MELO3C015994, MELO3C015995, MELO3C015997, MELO3C016005, MELO3C016006, MELO3C016018, MELO3C016029, MELO3C016033, MELO3C016049, MELO3C016052, MELO3C016056,
MELO3C016063, MELO3C016090, MELO3C016100, MELO3C016103, MELO3C016110, MELO3C016119, MELO3C016129, MELO3C016134, MELO3C016140, MELO3C016147, MELO3C016149, MELO3C016153, MELO3C016160, MELO3C016162, MELO3C016163, MELO3C016165, MELO3C016186, MELO3C016215, MELO3C016221, MELO3C016231, MELO3C016242, MELO3C016244, MELO3C016257, MELO3C016262, MELO3C016263,
MELO3C016267, MELO3C016268, MELO3C016269, MELO3C016271, MELO3C016277, MELO3C016283, MELO3C016288, MELO3C016294, MELO3C016299, MELO3C016301, MELO3C016305, MELO3C016311, MELO3C016317, MELO3C016319, MELO3C016320, MELO3C016323, MELO3C016326, MELO3C016327, MELO3C016330, MELO3C016334, MELO3C016336, MELO3C016342, MELO3C016343, MELO3C016352, MELO3C016360,
MELO3C016377, MELO3C016383, MELO3C016385, MELO3C016386, MELO3C016387, MELO3C016388, MELO3C016391, MELO3C016399, MELO3C016400, MELO3C016403, MELO3C016407, MELO3C016410, MELO3C016411, MELO3C016414, MELO3C016448, MELO3C016458, MELO3C016459, MELO3C016460, MELO3C016470, MELO3C016474, MELO3C016485, MELO3C016496, MELO3C016506, MELO3C016509, MELO3C016512,
MELO3C016518, MELO3C016519, MELO3C016527, MELO3C016529, MELO3C016541, MELO3C016560, MELO3C016563, MELO3C016565, MELO3C016574, MELO3C016591, MELO3C016598, MELO3C016601, MELO3C016607, MELO3C016618, MELO3C016619, MELO3C016624, MELO3C016631, MELO3C016646, MELO3C016655, MELO3C016671, MELO3C016672, MELO3C016677, MELO3C016688, MELO3C016704, MELO3C016705,
MELO3C016708, MELO3C016717, MELO3C016721, MELO3C016725, MELO3C016734, MELO3C016740, MELO3C016743, MELO3C016755, MELO3C016759, MELO3C016764, MELO3C016767, MELO3C016778, MELO3C016780, MELO3C016781, MELO3C016788, MELO3C016796, MELO3C016801, MELO3C016804, MELO3C016810, MELO3C016811, MELO3C016824, MELO3C016828, MELO3C016838, MELO3C016843, MELO3C016844,
MELO3C016886, MELO3C016887, MELO3C016901, MELO3C016925, MELO3C016926, MELO3C016930, MELO3C016931, MELO3C016941, MELO3C016947, MELO3C016962, MELO3C016963, MELO3C016997, MELO3C016998, MELO3C017001, MELO3C017009, MELO3C017018, MELO3C017020, MELO3C017022, MELO3C017023, MELO3C017025, MELO3C017030, MELO3C017038, MELO3C017039, MELO3C017042, MELO3C017049,
MELO3C017050, MELO3C017061, MELO3C017064, MELO3C017073, MELO3C017075, MELO3C017083, MELO3C017086, MELO3C017098, MELO3C017117, MELO3C017122, MELO3C017132, MELO3C017134, MELO3C017141, MELO3C017147, MELO3C017149, MELO3C017168, MELO3C017174, MELO3C017189, MELO3C017190, MELO3C017193, MELO3C017199, MELO3C017215, MELO3C017217, MELO3C017219, MELO3C017227,
MELO3C017228, MELO3C017240, MELO3C017256, MELO3C017257, MELO3C017260, MELO3C017262, MELO3C017266, MELO3C017267, MELO3C017269, MELO3C017273, MELO3C017275, MELO3C017276, MELO3C017283, MELO3C017315, MELO3C017319, MELO3C017320, MELO3C017321, MELO3C017326, MELO3C017347, MELO3C017359, MELO3C017376, MELO3C017377, MELO3C017384, MELO3C017385, MELO3C017396,
MELO3C017399, MELO3C017401, MELO3C017402, MELO3C017406, MELO3C017417, MELO3C017423, MELO3C017431, MELO3C017440, MELO3C017448, MELO3C017468, MELO3C017471, MELO3C017474, MELO3C017499, MELO3C017502, MELO3C017512, MELO3C017518, MELO3C017523, MELO3C017540, MELO3C017544, MELO3C017551, MELO3C017553, MELO3C017554, MELO3C017555, MELO3C017556, MELO3C017560,
MELO3C017568, MELO3C017590, MELO3C017594, MELO3C017597, MELO3C017610, MELO3C017623, MELO3C017625, MELO3C017634, MELO3C017642, MELO3C017649, MELO3C017663, MELO3C017672, MELO3C017697, MELO3C017698, MELO3C017711, MELO3C017728, MELO3C017741, MELO3C017743, MELO3C017745, MELO3C017747, MELO3C017748, MELO3C017753, MELO3C017756, MELO3C017759, MELO3C017761,
MELO3C017764, MELO3C017786, MELO3C017795, MELO3C017799, MELO3C017800, MELO3C017803, MELO3C017810, MELO3C017819, MELO3C017822, MELO3C017824, MELO3C017828, MELO3C017840, MELO3C017842, MELO3C017862, MELO3C017863, MELO3C017875, MELO3C017877, MELO3C017880, MELO3C017886, MELO3C017890, MELO3C017896, MELO3C017903, MELO3C017904, MELO3C017924, MELO3C017925,
MELO3C017928, MELO3C017930, MELO3C017935, MELO3C017946, MELO3C017949, MELO3C017953, MELO3C017955, MELO3C017956, MELO3C017959, MELO3C017961, MELO3C017967, MELO3C017971, MELO3C017973, MELO3C017983, MELO3C017988, MELO3C017998, MELO3C018002, MELO3C018018, MELO3C018029, MELO3C018035, MELO3C018039, MELO3C018043, MELO3C018047, MELO3C018059, MELO3C018063,
MELO3C018067, MELO3C018077, MELO3C018080, MELO3C018087, MELO3C018093, MELO3C018097, MELO3C018103, MELO3C018105, MELO3C018129, MELO3C018142, MELO3C018144, MELO3C018149, MELO3C018155, MELO3C018164, MELO3C018171, MELO3C018173, MELO3C018177, MELO3C018181, MELO3C018182, MELO3C018183, MELO3C018184, MELO3C018185, MELO3C018189, MELO3C018192, MELO3C018199,
MELO3C018202, MELO3C018238, MELO3C018240, MELO3C018261, MELO3C018273, MELO3C018275, MELO3C018281, MELO3C018285, MELO3C018305, MELO3C018311, MELO3C018320, MELO3C018334, MELO3C018336, MELO3C018337, MELO3C018345, MELO3C018346, MELO3C018348, MELO3C018350, MELO3C018359, MELO3C018370, MELO3C018372, MELO3C018380, MELO3C018398, MELO3C018422, MELO3C018428,
MELO3C018434, MELO3C018435, MELO3C018440, MELO3C018446, MELO3C018447, MELO3C018448, MELO3C018451, MELO3C018456, MELO3C018461, MELO3C018462, MELO3C018470, MELO3C018476, MELO3C018480, MELO3C018488, MELO3C018491, MELO3C018496, MELO3C018517, MELO3C018519, MELO3C018520, MELO3C018526, MELO3C018528, MELO3C018535, MELO3C018549, MELO3C018552, MELO3C018575,
MELO3C018585, MELO3C018586, MELO3C018587, MELO3C018602, MELO3C018611, MELO3C018640, MELO3C018641, MELO3C018656, MELO3C018665, MELO3C018683, MELO3C018687, MELO3C018695, MELO3C018700, MELO3C018705, MELO3C018711, MELO3C018728, MELO3C018737, MELO3C018744, MELO3C018746, MELO3C018766, MELO3C018778, MELO3C018779, MELO3C018790, MELO3C018792, MELO3C018800,
MELO3C018808, MELO3C018816, MELO3C018820, MELO3C018825, MELO3C018827, MELO3C018836, MELO3C018837, MELO3C018847, MELO3C018852, MELO3C018869, MELO3C018884, MELO3C018885, MELO3C018886, MELO3C018893, MELO3C018899, MELO3C018900, MELO3C018909, MELO3C018914, MELO3C018915, MELO3C018921, MELO3C018936, MELO3C018939, MELO3C018957, MELO3C018966, MELO3C018967,
MELO3C018968, MELO3C018969, MELO3C018998, MELO3C019009, MELO3C019010, MELO3C019017, MELO3C019024, MELO3C019033, MELO3C019038, MELO3C019050, MELO3C019060, MELO3C019063, MELO3C019068, MELO3C019072, MELO3C019085, MELO3C019087, MELO3C019095, MELO3C019102, MELO3C019110, MELO3C019122, MELO3C019124, MELO3C019133, MELO3C019136, MELO3C019145, MELO3C019149,
MELO3C019153, MELO3C019154, MELO3C019159, MELO3C019186, MELO3C019189, MELO3C019190, MELO3C019194, MELO3C019205, MELO3C019211, MELO3C019220, MELO3C019223, MELO3C019225, MELO3C019228, MELO3C019230, MELO3C019232, MELO3C019238, MELO3C019241, MELO3C019242, MELO3C019248, MELO3C019253, MELO3C019257, MELO3C019261, MELO3C019269, MELO3C019278, MELO3C019288,
MELO3C019291, MELO3C019292, MELO3C019317, MELO3C019322, MELO3C019340, MELO3C019350, MELO3C019351, MELO3C019354, MELO3C019355, MELO3C019367, MELO3C019369, MELO3C019374, MELO3C019380, MELO3C019385, MELO3C019386, MELO3C019394, MELO3C019399, MELO3C019401, MELO3C019402, MELO3C019417, MELO3C019430, MELO3C019435, MELO3C019439, MELO3C019455, MELO3C019456,
MELO3C019461, MELO3C019467, MELO3C019468, MELO3C019471, MELO3C019481, MELO3C019503, MELO3C019508, MELO3C019510, MELO3C019515, MELO3C019528, MELO3C019529, MELO3C019536, MELO3C019549, MELO3C019551, MELO3C019570, MELO3C019577, MELO3C019585, MELO3C019597, MELO3C019607, MELO3C019618, MELO3C019626, MELO3C019635, MELO3C019644, MELO3C019649, MELO3C019650,
MELO3C019658, MELO3C019673, MELO3C019675, MELO3C019683, MELO3C019684, MELO3C019700, MELO3C019704, MELO3C019706, MELO3C019708, MELO3C019718, MELO3C019719, MELO3C019720, MELO3C019727, MELO3C019731, MELO3C019740, MELO3C019742, MELO3C019747, MELO3C019754, MELO3C019765, MELO3C019766, MELO3C019770, MELO3C019772, MELO3C019773, MELO3C019777, MELO3C019778,
MELO3C019789, MELO3C019792, MELO3C019794, MELO3C019796, MELO3C019798, MELO3C019800, MELO3C019814, MELO3C019820, MELO3C019823, MELO3C019834, MELO3C019839, MELO3C019851, MELO3C019853, MELO3C019859, MELO3C019861, MELO3C019870, MELO3C019874, MELO3C019880, MELO3C019883, MELO3C019893, MELO3C019897, MELO3C019909, MELO3C019911, MELO3C019914, MELO3C019931,
MELO3C019935, MELO3C019940, MELO3C019953, MELO3C019960, MELO3C019970, MELO3C019976, MELO3C019980, MELO3C019985, MELO3C019986, MELO3C020014, MELO3C020025, MELO3C020043, MELO3C020050, MELO3C020051, MELO3C020053, MELO3C020060, MELO3C020061, MELO3C020064, MELO3C020068, MELO3C020069, MELO3C020073, MELO3C020074, MELO3C020079, MELO3C020087, MELO3C020088,
MELO3C020101, MELO3C020105, MELO3C020110, MELO3C020127, MELO3C020129, MELO3C020135, MELO3C020136, MELO3C020144, MELO3C020150, MELO3C020153, MELO3C020163, MELO3C020188, MELO3C020193, MELO3C020196, MELO3C020198, MELO3C020201, MELO3C020208, MELO3C020209, MELO3C020243, MELO3C020262, MELO3C020289, MELO3C020293, MELO3C020304, MELO3C020320, MELO3C020321,
MELO3C020327, MELO3C020339, MELO3C020340, MELO3C020356, MELO3C020357, MELO3C020358, MELO3C020361, MELO3C020370, MELO3C020375, MELO3C020382, MELO3C020394, MELO3C020395, MELO3C020396, MELO3C020400, MELO3C020401, MELO3C020404, MELO3C020406, MELO3C020426, MELO3C020435, MELO3C020445, MELO3C020446, MELO3C020462, MELO3C020467, MELO3C020500, MELO3C020506,
MELO3C020521, MELO3C020522, MELO3C020529, MELO3C020535, MELO3C020543, MELO3C020544, MELO3C020547, MELO3C020550, MELO3C020552, MELO3C020555, MELO3C020577, MELO3C020581, MELO3C020589, MELO3C020593, MELO3C020596, MELO3C020598, MELO3C020601, MELO3C020611, MELO3C020614, MELO3C020618, MELO3C020630, MELO3C020631, MELO3C020633, MELO3C020634, MELO3C020636,
MELO3C020638, MELO3C020643, MELO3C020655, MELO3C020660, MELO3C020662, MELO3C020666, MELO3C020672, MELO3C020675, MELO3C020676, MELO3C020678, MELO3C020684, MELO3C020685, MELO3C020695, MELO3C020700, MELO3C020723, MELO3C020737, MELO3C020747, MELO3C020775, MELO3C020790, MELO3C020795, MELO3C020799, MELO3C020801, MELO3C020805, MELO3C020819, MELO3C020826,
MELO3C020831, MELO3C020838, MELO3C020845, MELO3C020850, MELO3C020860, MELO3C020869, MELO3C020873, MELO3C020878, MELO3C020885, MELO3C020890, MELO3C020896, MELO3C020898, MELO3C020917, MELO3C020918, MELO3C020920, MELO3C020940, MELO3C020941, MELO3C020948, MELO3C020949, MELO3C020950, MELO3C020953, MELO3C020958, MELO3C020961, MELO3C020964, MELO3C020981,
MELO3C020983, MELO3C020988, MELO3C020996, MELO3C020998, MELO3C021002, MELO3C021013, MELO3C021014, MELO3C021017, MELO3C021024, MELO3C021029, MELO3C021033, MELO3C021034, MELO3C021047, MELO3C021062, MELO3C021068, MELO3C021069, MELO3C021073, MELO3C021075, MELO3C021082, MELO3C021084, MELO3C021089, MELO3C021094, MELO3C021097, MELO3C021102, MELO3C021113,
MELO3C021121, MELO3C021125, MELO3C021128, MELO3C021151, MELO3C021167, MELO3C021174, MELO3C021183, MELO3C021186, MELO3C021190, MELO3C021191, MELO3C021208, MELO3C021221, MELO3C021244, MELO3C021252, MELO3C021256, MELO3C021266, MELO3C021268, MELO3C021273, MELO3C021281, MELO3C021319, MELO3C021320, MELO3C021323, MELO3C021329, MELO3C021357, MELO3C021383,
MELO3C021387, MELO3C021388, MELO3C021396, MELO3C021398, MELO3C021400, MELO3C021401, MELO3C021406, MELO3C021424, MELO3C021447, MELO3C021452, MELO3C021455, MELO3C021482, MELO3C021486, MELO3C021513, MELO3C021514, MELO3C021516, MELO3C021530, MELO3C021531, MELO3C021537, MELO3C021542, MELO3C021548, MELO3C021549, MELO3C021558, MELO3C021586, MELO3C021606,
MELO3C021611, MELO3C021613, MELO3C021621, MELO3C021635, MELO3C021654, MELO3C021656, MELO3C021657, MELO3C021661, MELO3C021665, MELO3C021674, MELO3C021680, MELO3C021682, MELO3C021693, MELO3C021699, MELO3C021706, MELO3C021710, MELO3C021715, MELO3C021732, MELO3C021734, MELO3C021748, MELO3C021754, MELO3C021756, MELO3C021758, MELO3C021786, MELO3C021792,
MELO3C021794, MELO3C021808, MELO3C021817, MELO3C021828, MELO3C021830, MELO3C021833, MELO3C021840, MELO3C021844, MELO3C021846, MELO3C021848, MELO3C021854, MELO3C021869, MELO3C021880, MELO3C021887, MELO3C021891, MELO3C021892, MELO3C021896, MELO3C021906, MELO3C021909, MELO3C021910, MELO3C021912, MELO3C021913, MELO3C021916, MELO3C021925, MELO3C021942,
MELO3C021949, MELO3C021957, MELO3C021958, MELO3C021960, MELO3C021962, MELO3C021967, MELO3C021982, MELO3C021989, MELO3C021994, MELO3C022013, MELO3C022020, MELO3C022026, MELO3C022041, MELO3C022054, MELO3C022056, MELO3C022057, MELO3C022061, MELO3C022064, MELO3C022066, MELO3C022068, MELO3C022072, MELO3C022075, MELO3C022076, MELO3C022090, MELO3C022091,
MELO3C022110, MELO3C022113, MELO3C022117, MELO3C022132, MELO3C022161, MELO3C022173, MELO3C022177, MELO3C022195, MELO3C022215, MELO3C022220, MELO3C022223, MELO3C022226, MELO3C022233, MELO3C022240, MELO3C022250, MELO3C022252, MELO3C022261, MELO3C022264, MELO3C022269, MELO3C022270, MELO3C022281, MELO3C022282, MELO3C022300, MELO3C022313, MELO3C022317,
MELO3C022340, MELO3C022342, MELO3C022347, MELO3C022348, MELO3C022350, MELO3C022355, MELO3C022359, MELO3C022365, MELO3C022367, MELO3C022383, MELO3C022389, MELO3C022401, MELO3C022402, MELO3C022409, MELO3C022426, MELO3C022428, MELO3C022431, MELO3C022469, MELO3C022475, MELO3C022476, MELO3C022485, MELO3C022503, MELO3C022505, MELO3C022507, MELO3C022508,
MELO3C022512, MELO3C022513, MELO3C022516, MELO3C022520, MELO3C022532, MELO3C022547, MELO3C022555, MELO3C022557, MELO3C022563, MELO3C022571, MELO3C022576, MELO3C022578, MELO3C022595, MELO3C022601, MELO3C022609, MELO3C022617, MELO3C022621, MELO3C022623, MELO3C022627, MELO3C022629, MELO3C022630, MELO3C022641, MELO3C022644, MELO3C022646, MELO3C022647,
MELO3C022651, MELO3C022674, MELO3C022675, MELO3C022681, MELO3C022704, MELO3C022705, MELO3C022710, MELO3C022717, MELO3C022725, MELO3C022729, MELO3C022730, MELO3C022731, MELO3C022732, MELO3C022733, MELO3C022754, MELO3C022765, MELO3C022768, MELO3C022777, MELO3C022778, MELO3C022781, MELO3C022785, MELO3C022790, MELO3C022791, MELO3C022792, MELO3C022797,
MELO3C022830, MELO3C022835, MELO3C022838, MELO3C022840, MELO3C022843, MELO3C022845, MELO3C022857, MELO3C022865, MELO3C022866, MELO3C022869, MELO3C022873, MELO3C022878, MELO3C022880, MELO3C022887, MELO3C022903, MELO3C022905, MELO3C022906, MELO3C022922, MELO3C022952, MELO3C022955, MELO3C022956, MELO3C022961, MELO3C022967, MELO3C022969, MELO3C022973,
MELO3C022975, MELO3C022982, MELO3C022991, MELO3C022996, MELO3C022998, MELO3C023000, MELO3C023008, MELO3C023012, MELO3C023019, MELO3C023021, MELO3C023025, MELO3C023026, MELO3C023031, MELO3C023038, MELO3C023045, MELO3C023055, MELO3C023086, MELO3C023094, MELO3C023100, MELO3C023104, MELO3C023106, MELO3C023111, MELO3C023115, MELO3C023117, MELO3C023125,
MELO3C023129, MELO3C023130, MELO3C023136, MELO3C023145, MELO3C023155, MELO3C023159, MELO3C023160, MELO3C023163, MELO3C023164, MELO3C023165, MELO3C023168, MELO3C023169, MELO3C023171, MELO3C023174, MELO3C023175, MELO3C023184, MELO3C023185, MELO3C023186, MELO3C023188, MELO3C023218, MELO3C023222, MELO3C023237, MELO3C023241, MELO3C023253, MELO3C023254,
MELO3C023256, MELO3C023257, MELO3C023266, MELO3C023267, MELO3C023271, MELO3C023289, MELO3C023290, MELO3C023305, MELO3C023306, MELO3C023308, MELO3C023310, MELO3C023318, MELO3C023326, MELO3C023329, MELO3C023348, MELO3C023353, MELO3C023355, MELO3C023356, MELO3C023360, MELO3C023362, MELO3C023364, MELO3C023377, MELO3C023381, MELO3C023388, MELO3C023395,
MELO3C023407, MELO3C023414, MELO3C023416, MELO3C023420, MELO3C023428, MELO3C023432, MELO3C023433, MELO3C023435, MELO3C023436, MELO3C023443, MELO3C023444, MELO3C023445, MELO3C023459, MELO3C023460, MELO3C023463, MELO3C023465, MELO3C023471, MELO3C023472, MELO3C023495, MELO3C023504, MELO3C023509, MELO3C023514, MELO3C023516, MELO3C023518, MELO3C023519,
MELO3C023531, MELO3C023532, MELO3C023542, MELO3C023549, MELO3C023551, MELO3C023561, MELO3C023565, MELO3C023572, MELO3C023578, MELO3C023589, MELO3C023591, MELO3C023592, MELO3C023603, MELO3C023605, MELO3C023606, MELO3C023616, MELO3C023622, MELO3C023626, MELO3C023628, MELO3C023629, MELO3C023633, MELO3C023634, MELO3C023636, MELO3C023638, MELO3C023642,
MELO3C023643, MELO3C023652, MELO3C023655, MELO3C023663, MELO3C023666, MELO3C023671, MELO3C023677, MELO3C023679, MELO3C023686, MELO3C023701, MELO3C023720, MELO3C023728, MELO3C023729, MELO3C023735, MELO3C023741, MELO3C023745, MELO3C023754, MELO3C023758, MELO3C023761, MELO3C023765, MELO3C023766, MELO3C023769, MELO3C023770, MELO3C023773, MELO3C023776,
MELO3C023804, MELO3C023807, MELO3C023824, MELO3C023828, MELO3C023847, MELO3C023848, MELO3C023855, MELO3C023866, MELO3C023868, MELO3C023871, MELO3C023879, MELO3C023892, MELO3C023895, MELO3C023924, MELO3C023932, MELO3C023934, MELO3C023935, MELO3C023938, MELO3C023944, MELO3C023948, MELO3C023949, MELO3C023954, MELO3C023981, MELO3C023985, MELO3C023999,
MELO3C024007, MELO3C024014, MELO3C024022, MELO3C024025, MELO3C024026, MELO3C024027, MELO3C024030, MELO3C024031, MELO3C024038, MELO3C024060, MELO3C024062, MELO3C024066, MELO3C024068, MELO3C024071, MELO3C024075, MELO3C024078, MELO3C024086, MELO3C024091, MELO3C024097, MELO3C024098, MELO3C024113, MELO3C024114, MELO3C024118, MELO3C024129, MELO3C024130,
MELO3C024134, MELO3C024143, MELO3C024145, MELO3C024155, MELO3C024159, MELO3C024173, MELO3C024180, MELO3C024184, MELO3C024192, MELO3C024203, MELO3C024204, MELO3C024212, MELO3C024213, MELO3C024215, MELO3C024216, MELO3C024219, MELO3C024226, MELO3C024234, MELO3C024241, MELO3C024255, MELO3C024259, MELO3C024277, MELO3C024289, MELO3C024301, MELO3C024306,
MELO3C024310, MELO3C024327, MELO3C024340, MELO3C024347, MELO3C024357, MELO3C024366, MELO3C024367, MELO3C024372, MELO3C024373, MELO3C024376, MELO3C024383, MELO3C024386, MELO3C024387, MELO3C024399, MELO3C024414, MELO3C024440, MELO3C024441, MELO3C024451, MELO3C024484, MELO3C024489, MELO3C024496, MELO3C024499, MELO3C024500, MELO3C024504, MELO3C024506,
MELO3C024519, MELO3C024524, MELO3C024530, MELO3C024535, MELO3C024537, MELO3C024541, MELO3C024570, MELO3C024572, MELO3C024577, MELO3C024581, MELO3C024587, MELO3C024594, MELO3C024595, MELO3C024607, MELO3C024609, MELO3C024615, MELO3C024618, MELO3C024620, MELO3C024622, MELO3C024653, MELO3C024658, MELO3C024664, MELO3C024665, MELO3C024693, MELO3C024694,
MELO3C024710, MELO3C024720, MELO3C024721, MELO3C024724, MELO3C024732, MELO3C024739, MELO3C024745, MELO3C024747, MELO3C024748, MELO3C024770, MELO3C024779, MELO3C024785, MELO3C024787, MELO3C024792, MELO3C024795, MELO3C024797, MELO3C024798, MELO3C024799, MELO3C024801, MELO3C024812, MELO3C024820, MELO3C024825, MELO3C024829, MELO3C024830, MELO3C024832,
MELO3C024840, MELO3C024850, MELO3C024863, MELO3C024879, MELO3C024890, MELO3C024903, MELO3C024920, MELO3C024929, MELO3C024934, MELO3C024942, MELO3C024959, MELO3C024967, MELO3C024972, MELO3C024982, MELO3C024988, MELO3C024989, MELO3C024994, MELO3C024996, MELO3C024997, MELO3C024999, MELO3C025013, MELO3C025014, MELO3C025025, MELO3C025032, MELO3C025044,
MELO3C025050, MELO3C025051, MELO3C025055, MELO3C025070, MELO3C025071, MELO3C025075, MELO3C025083, MELO3C025085, MELO3C025091, MELO3C025096, MELO3C025100, MELO3C025117, MELO3C025130, MELO3C025133, MELO3C025136, MELO3C025137, MELO3C025138, MELO3C025145, MELO3C025152, MELO3C025160, MELO3C025163, MELO3C025164, MELO3C025165, MELO3C025166, MELO3C025170,
MELO3C025172, MELO3C025180, MELO3C025187, MELO3C025191, MELO3C025199, MELO3C025200, MELO3C025201, MELO3C025202, MELO3C025204, MELO3C025206, MELO3C025212, MELO3C025213, MELO3C025220, MELO3C025221, MELO3C025233, MELO3C025250, MELO3C025251, MELO3C025270, MELO3C025286, MELO3C025290, MELO3C025297, MELO3C025298, MELO3C025301, MELO3C025321, MELO3C025324,
MELO3C025332, MELO3C025338, MELO3C025342, MELO3C025351, MELO3C025357, MELO3C025360, MELO3C025362, MELO3C025366, MELO3C025367, MELO3C025383, MELO3C025402, MELO3C025407, MELO3C025411, MELO3C025418, MELO3C025423, MELO3C025430, MELO3C025436, MELO3C025440, MELO3C025445, MELO3C025448, MELO3C025450, MELO3C025464, MELO3C025469, MELO3C025489, MELO3C025493,
MELO3C025494, MELO3C025504, MELO3C025505, MELO3C025506, MELO3C025512, MELO3C025513, MELO3C025517, MELO3C025524, MELO3C025529, MELO3C025553, MELO3C025566, MELO3C025576, MELO3C025581, MELO3C025584, MELO3C025597, MELO3C025607, MELO3C025608, MELO3C025611, MELO3C025612, MELO3C025616, MELO3C025620, MELO3C025623, MELO3C025644, MELO3C025646, MELO3C025655,
MELO3C025656, MELO3C025658, MELO3C025671, MELO3C025677, MELO3C025681, MELO3C025686, MELO3C025697, MELO3C025703, MELO3C025706, MELO3C025709, MELO3C025716, MELO3C025719, MELO3C025725, MELO3C025738, MELO3C025739, MELO3C025742, MELO3C025745, MELO3C025757, MELO3C025761, MELO3C025770, MELO3C025772, MELO3C025774, MELO3C025780, MELO3C025795, MELO3C025797,
MELO3C025800, MELO3C025805, MELO3C025808, MELO3C025817, MELO3C025838, MELO3C025856, MELO3C025858, MELO3C025859, MELO3C025868, MELO3C025872, MELO3C025876, MELO3C025885, MELO3C025893, MELO3C025904, MELO3C025940, MELO3C025946, MELO3C025950, MELO3C025958, MELO3C025968, MELO3C025971, MELO3C025973, MELO3C025982, MELO3C025983, MELO3C025986, MELO3C025989,
MELO3C025992, MELO3C026002, MELO3C026008, MELO3C026014, MELO3C026019, MELO3C026025, MELO3C026028, MELO3C026029, MELO3C026031, MELO3C026032, MELO3C026047, MELO3C026050, MELO3C026062, MELO3C026077, MELO3C026078, MELO3C026083, MELO3C026085, MELO3C026100, MELO3C026105, MELO3C026113, MELO3C026120, MELO3C026127, MELO3C026128, MELO3C026132, MELO3C026140,
MELO3C026149, MELO3C026157, MELO3C026160, MELO3C026187, MELO3C026193, MELO3C026205, MELO3C026210, MELO3C026214, MELO3C026229, MELO3C026234, MELO3C026237, MELO3C026241, MELO3C026243, MELO3C026251, MELO3C026253, MELO3C026261, MELO3C026277, MELO3C026279, MELO3C026280, MELO3C026285, MELO3C026288, MELO3C026289, MELO3C026291, MELO3C026303, MELO3C026306,
MELO3C026309, MELO3C026311, MELO3C026312, MELO3C026316, MELO3C026319, MELO3C026322, MELO3C026331, MELO3C026332, MELO3C026340, MELO3C026342, MELO3C026352, MELO3C026357, MELO3C026358, MELO3C026359, MELO3C026371, MELO3C026372, MELO3C026376, MELO3C026378, MELO3C026393, MELO3C026402, MELO3C026405, MELO3C026408, MELO3C026414, MELO3C026419, MELO3C026426,
MELO3C026429, MELO3C026430, MELO3C026463, MELO3C026464, MELO3C026493, MELO3C026496, MELO3C026510, MELO3C026514, MELO3C026515, MELO3C026516, MELO3C026520, MELO3C026525, MELO3C026529, MELO3C026531, MELO3C026533, MELO3C026541, MELO3C026543, MELO3C026544, MELO3C026545, MELO3C026549, MELO3C026551, MELO3C026561, MELO3C026568, MELO3C026573, MELO3C026578,
MELO3C026581, MELO3C026582, MELO3C026588, MELO3C026590, MELO3C026596, MELO3C026616, MELO3C026620, MELO3C026630, MELO3C026634, MELO3C026644, MELO3C026645, MELO3C026655, MELO3C026660, MELO3C026672, MELO3C026677, MELO3C026679, MELO3C026692, MELO3C026693, MELO3C026694, MELO3C026702, MELO3C026729, MELO3C026745, MELO3C026746, MELO3C026751, MELO3C026756,
MELO3C026772, MELO3C026781, MELO3C026792, MELO3C026802, MELO3C026817, MELO3C026822, MELO3C026829, MELO3C026838, MELO3C026840, MELO3C026843, MELO3C026849, MELO3C026856, MELO3C026857, MELO3C026858, MELO3C026861, MELO3C026863, MELO3C026864, MELO3C026867, MELO3C026872, MELO3C026875, MELO3C026879, MELO3C026884, MELO3C026888, MELO3C026892, MELO3C026908,
MELO3C026946, MELO3C026960, MELO3C026961, MELO3C026965, MELO3C026986, MELO3C026988, MELO3C027001, MELO3C027009, MELO3C027011, MELO3C027012, MELO3C027014, MELO3C027017, MELO3C027024, MELO3C027029, MELO3C027037, MELO3C027038, MELO3C027042, MELO3C027048, MELO3C027057, MELO3C027060, MELO3C027062, MELO3C027067, MELO3C027068, MELO3C027079, MELO3C027080,
MELO3C027084, MELO3C027085, MELO3C027087, MELO3C027095, MELO3C027096, MELO3C027097, MELO3C027112, MELO3C027129, MELO3C027134, MELO3C027137, MELO3C027186, MELO3C027190, MELO3C027195, MELO3C027196, MELO3C027199, MELO3C027204, MELO3C027205, MELO3C027212, MELO3C027215, MELO3C027218, MELO3C027224, MELO3C027227, MELO3C027239, MELO3C027251, MELO3C027257,
MELO3C027264, MELO3C027271, MELO3C027283, MELO3C027299, MELO3C027319, MELO3C027328, MELO3C027333, MELO3C027334, MELO3C027338, MELO3C027346, MELO3C027364, MELO3C027369, MELO3C027375, MELO3C027397, MELO3C027404, MELO3C027412, MELO3C027415, MELO3C027419, MELO3C027422, MELO3C027427
